UDP-alpha-D-glucuronate biosynthesis in Simiaoa sunii

Class: Nucleotide-sugar biosynthesis. Proteins placed by automatic annotation (unreviewed entries).

Sub-pathway: UDP-alpha-D-glucuronate from UDP-alpha-D-glucose
Step 1 of 1: UDP-glucose 6-dehydrogenase (EC 1.1.1.22). Genes: H9Q77_13995 (A0A7G9G0B5)
  UDP-alpha-D-glucose + 2 NAD(+) + H2O = UDP-alpha-D-glucuronate + 2 NADH + 3 H(+) [RHEA:23596]
